Carbohydrate metabolism > nucleotide sugar biosynthesis > GDP-L-fucose biosynthesis > de novo biosynthesis
Oryza sativa ssp. indica, MapMan bin assignment (PLAZA 5.0)

Identifier: 3.13.2.1
Parent bin: Carbohydrate metabolism > nucleotide sugar biosynthesis > GDP-L-fucose biosynthesis
Child terms with annotated genes: Carbohydrate metabolism > nucleotide sugar biosynthesis > GDP-L-fucose biosynthesis > de novo biosynthesis > GDP-D-mannose 4,6-dehydratase (MUR1) (1); Carbohydrate metabolism > nucleotide sugar biosynthesis > GDP-L-fucose biosynthesis > de novo biosynthesis > GDP-L-fucose synthase (2)

Carbohydrate metabolism > nucleotide sugar biosynthesis > GDP-L-fucose biosynthesis > de novo biosynthesis > GDP-D-mannose 4,6-dehydratase (MUR1) (1):
- OsR498G0611594500.01

Carbohydrate metabolism > nucleotide sugar biosynthesis > GDP-L-fucose biosynthesis > de novo biosynthesis > GDP-L-fucose synthase (2):
- OsR498G0613076800.01
- OsR498G0613077300.01
